Pyruvate metabolism - Streptomyces davaonensis
KEGG pathway sdv00620
Organism: Streptomyces davaonensis (Prokaryotes > Bacteria > Actinomycetota > Streptomyces)
The steps and any description are KEGG's general ones. This genome's genes are matched to them by orthology.
Class: Metabolism > Carbohydrate metabolism

## Pyruvate oxidation, pyruvate => acetyl-CoA (module M00307, complete in this genome)
Step 1: Pyruvate + Thiamin diphosphate => 2-(alpha-Hydroxyethyl)thiamine diphosphate. Pyruvate + Thiamin diphosphate <=> 2-(alpha-Hydroxyethyl)thiamine diphosphate + CO2 (R00014, EC 1.2.4.1). Catalysed by pyruvate dehydrogenase E1 component: aceE1 (BN159_5979), aceE3 (BN159_6245).
Step 2: 2-(alpha-Hydroxyethyl)thiamine diphosphate + Enzyme N6-(lipoyl)lysine <=> [Dihydrolipoyllysine-residue acetyltransferase] S-acetyldihydrolipoyllysine + Thiamin diphosphate (R03270, EC 1.2.4.1). Catalysed by pyruvate dehydrogenase E1 component: aceE1, aceE3.
Step 3: [Dihydrolipoyllysine-residue acetyltransferase] S-acetyldihydrolipoyllysine <=> Acetyl-CoA + Enzyme N6-(dihydrolipoyl)lysine. Acetyl-CoA + Enzyme N6-(dihydrolipoyl)lysine <=> CoA + [Dihydrolipoyllysine-residue acetyltransferase] S-acetyldihydrolipoyllysine (R02569, EC 2.3.1.12). Catalysed by pyruvate dehydrogenase E2 component (dihydrolipoyllysine-residue acetyltransferase): BN159_6250.
Alternative to steps 1-3: Pyruvate => Acetyl-CoA. Pyruvate + CoA + NAD+ <=> Acetyl-CoA + CO2 + NADH + H+ (R00209, EC 1.2.1.104). Catalysed by pyruvate dehydrogenase E1 component: aceE1, aceE3; dihydrolipoyl dehydrogenase: lpd (BN159_1004), BN159_6251; pyruvate dehydrogenase E2 component (dihydrolipoyllysine-residue acetyltransferase): BN159_6250. Alternatively: 2 Reduced ferredoxin + Acetyl-CoA + CO2 + 2 H+ <=> 2 Oxidized ferredoxin + Pyruvate + CoA (R01196, EC 1.2.7.11). Catalysed by 2-oxoglutarate/2-oxoacid ferredoxin oxidoreductase subunit alpha: korA (BN159_2472), BN159_3778; 2-oxoglutarate/2-oxoacid ferredoxin oxidoreductase subunit beta: korB (BN159_2473), BN159_3779.
Step 4: Enzyme N6-(dihydrolipoyl)lysine <=> Enzyme N6-(lipoyl)lysine. Enzyme N6-(dihydrolipoyl)lysine + NAD+ <=> Enzyme N6-(lipoyl)lysine + NADH + H+ (R07618, EC 1.8.1.4). Catalysed by dihydrolipoyl dehydrogenase: lpd, BN159_6251.

## Phosphate acetyltransferase-acetate kinase pathway, acetyl-CoA => acetate (module M00579, complete in this genome)
Step 1: Acetyl-CoA <=> Acetyl phosphate. Acetyl-CoA + Orthophosphate <=> CoA + Acetyl phosphate (R00230, EC 2.3.1.8). Catalysed by phosphate acetyltransferase: pta (BN159_2985).
Step 2: Acetyl phosphate <=> Acetate. ATP + Acetate <=> ADP + Acetyl phosphate (R00315, EC 2.7.2.1). Catalysed by acetate kinase: ackA (BN159_2986).

## CAM (Crassulacean acid metabolism), dark (module M00168, complete in this genome)
Step 1: Phosphoenolpyruvate + CO2 => Oxaloacetate. Orthophosphate + Oxaloacetate <=> H2O + Phosphoenolpyruvate + CO2 (R00345, EC 4.1.1.31). Catalysed by phosphoenolpyruvate carboxylase: ppc (BN159_5146).
Step 2: Oxaloacetate <=> (S)-Malate. (S)-Malate + NAD+ <=> Oxaloacetate + NADH + H+ (R00342, EC 1.1.1.37). Catalysed by malate dehydrogenase: mdh (BN159_3592).

## Further reactions
Pyruvate <=> Phosphoenolpyruvate. ATP + Pyruvate + Orthophosphate <=> AMP + Phosphoenolpyruvate + Diphosphate (R00206, EC 2.7.9.1). Catalysed by pyruvate, orthophosphate dikinase: ppdK1 (BN159_5828), ppdK3 (BN159_8147).
Phosphoenolpyruvate => Pyruvate. ATP + Pyruvate <=> ADP + Phosphoenolpyruvate (R00200, EC 2.7.1.40). Catalysed by pyruvate kinase: pyk1 (BN159_2987), pyk3 (BN159_6452).
Acetyl phosphate => Acetate. Acetyl phosphate + H2O <=> Acetate + Orthophosphate (R00317, EC 3.6.1.7). Catalysed by acylphosphatase: BN159_2817.
Acetate <=> Acetyl-CoA. ATP + Acetate + CoA <=> ADP + Acetyl-CoA + Orthophosphate (R00229, EC 6.2.1.13). Catalysed by acetate---CoA ligase (ADP-forming): BN159_4988.
Acetyl-CoA + Formate <=> Pyruvate. Acetyl-CoA + Formate <=> CoA + Pyruvate (R00212, EC 2.3.1.54). Catalysed by formate C-acetyltransferase: pflB (BN159_5075).
Acetate <=> Acetyl adenylate. ATP + Acetate <=> Diphosphate + Acetyl adenylate (R00316, EC 6.2.1.1). Catalysed by acetyl-CoA synthetase: BN159_2117, acs (BN159_1371), acsA (BN159_4133).
Acetyl adenylate <=> Acetyl-CoA. Acetyl adenylate + CoA <=> AMP + Acetyl-CoA (R00236, EC 6.2.1.1). Catalysed by acetyl-CoA synthetase: BN159_2117, acs, acsA.
Acetyl-CoA => Acetoacetyl-CoA. 2 Acetyl-CoA <=> CoA + Acetoacetyl-CoA (R00238, EC 2.3.1.16, 2.3.1.9). Catalysed by acetyl-CoA C-acetyltransferase: fadA1 (BN159_1690), thlA1 (BN159_1372), BN159_3016, thlA3 (BN159_5199), pcaF3 (BN159_6433), BN159_8183, phaA (BN159_6032).
Acetyl-CoA => (S)-Malate. (S)-Malate + CoA <=> Acetyl-CoA + H2O + Glyoxylate (R00472, EC 2.3.3.9). Catalysed by malate synthase: aceB1 (BN159_0718), aceB3 (BN159_2072).
(S)-Malate <=> Pyruvate. (S)-Malate + NAD+ <=> Pyruvate + CO2 + NADH + H+ (R00214, EC 1.1.1.38). Catalysed by malate dehydrogenase (oxaloacetate-decarboxylating): BN159_3104, BN159_5336.
Pyruvate => Oxaloacetate. ATP + Pyruvate + HCO3- <=> ADP + Orthophosphate + Oxaloacetate (R00344, EC 6.4.1.1). Catalysed by pyruvate carboxylase: BN159_1227.
Pyruvate => Acetate. Pyruvate + Ubiquinone + H2O <=> Acetate + Ubiquinol + CO2 (R03145, EC 1.2.5.1). Catalysed by pyruvate dehydrogenase (quinone): poxB2 (BN159_2162).
Acetyl-CoA => Malonyl-CoA. ATP + Acetyl-CoA + HCO3- <=> ADP + Orthophosphate + Malonyl-CoA (R00742, EC 6.4.1.2). Catalysed by acetyl-CoA/propionyl-CoA/long-chain acyl-CoA carboxylase, biotin carboxylase, biotin carboxyl carrier protein: bccA (BN159_3476).
Acetyl-CoA => alpha-Isopropylmalate. alpha-Isopropylmalate + CoA <=> Acetyl-CoA + 3-Methyl-2-oxobutanoic acid + H2O (R01213, EC 2.3.3.13). Catalysed by 2-isopropylmalate synthase: BN159_2869, leuA (BN159_5770).
(R)-Lactate <=> Pyruvate. (R)-Lactate + NAD+ <=> Pyruvate + NADH + H+ (R00704, EC 1.1.1.28). Catalysed by D-lactate dehydrogenase: ddh (BN159_6318).
Phosphoenolpyruvate => Pyruvate. Nucleoside triphosphate + Pyruvate <=> NDP + Phosphoenolpyruvate (R02320, EC 2.7.1.40). Catalysed by pyruvate kinase: pyk1, pyk3.
Oxaloacetate <=> Phosphoenolpyruvate. GTP + Oxaloacetate <=> GDP + Phosphoenolpyruvate + CO2 (R00431, EC 4.1.1.32). Catalysed by phosphoenolpyruvate carboxykinase (GTP): pckG (BN159_3419).
Oxaloacetate <=> Phosphoenolpyruvate. ITP + Oxaloacetate <=> IDP + Phosphoenolpyruvate + CO2 (R00726, EC 4.1.1.32). Catalysed by phosphoenolpyruvate carboxykinase (GTP): pckG.
(S)-Malate <=> Fumarate. (S)-Malate <=> Fumarate + H2O (R01082, EC 4.2.1.2). Catalysed by fumarate hydratase, class I: fumB (BN159_3350); fumarate hydratase, class II: fumC (BN159_3354).
(S)-Lactate => Acetate. (S)-Lactate + Oxygen <=> Acetate + CO2 + H2O (R00319, EC 1.13.12.4). Catalysed by lactate 2-monooxygenase: BN159_1048.
Ethanol <=> Acetaldehyde. Ethanol + NADP+ <=> Acetaldehyde + NADPH + H+ (R00746, EC 1.1.1.2). Catalysed by alcohol dehydrogenase (NADP+): adhC2 (BN159_3455).
Acetaldehyde <=> Acetyl-CoA. Acetaldehyde + CoA + NAD+ <=> Acetyl-CoA + NADH + H+ (R00228, EC 1.2.1.10). Catalysed by acetaldehyde dehydrogenase: BN159_1389.
Acetaldehyde <=> Acetate. Acetaldehyde + NAD+ + H2O <=> Acetate + NADH + H+ (R00710, EC 1.2.1.3). Catalysed by aldehyde dehydrogenase (NAD+): dhaS (BN159_3486), yfmT (BN159_4075), BN159_6862, BN159_6072.
Acetaldehyde <=> Acetate. Acetaldehyde + NADP+ + H2O <=> Acetate + NADPH + H+ (R00711, EC 1.2.1.-). Catalysed by aldehyde dehydrogenase: BN159_7435.
Ethanol <=> Acetaldehyde. Ethanol + NAD+ <=> Acetaldehyde + NADH + H+ (R00754, EC 1.1.1.1). Catalysed by S-(hydroxymethyl)glutathione dehydrogenase / alcohol dehydrogenase: BN159_6094, BN159_6863; alcohol dehydrogenase, propanol-preferring: BN159_8127, adhA (BN159_8266).
(R)-S-Lactoylglutathione => (R)-Lactate. (R)-S-Lactoylglutathione + H2O <=> Glutathione + (R)-Lactate (R01736, EC 3.1.2.6). Catalysed by hydroxyacylglutathione hydrolase: BN159_7079, BN159_7556, BN159_4295, BN159_0265.
(R)-S-Lactoylglutathione <=> Methylglyoxal. (R)-S-Lactoylglutathione <=> Glutathione + Methylglyoxal (R02530, EC 4.4.1.5). Catalysed by lactoylglutathione lyase: BN159_0552, BN159_5646, BN159_5745.

## Compounds on the reference map, across all species
Pyruvate; Acetyl-CoA; Acetate; Oxaloacetate; Succinate; Formate; Thiamin diphosphate; Phosphoenolpyruvate; Malonyl-CoA; Acetaldehyde; Fumarate; (S)-Malate; (S)-Lactate; Acetyl phosphate; (R)-Lactate; Acetoacetyl-CoA; (S)-Lactaldehyde; Ethanol; Methylglyoxal; (R)-Lactaldehyde; (R)-2-Hydroxybutane-1,2,4-tricarboxylate; (R)-2-Ethylmalate; alpha-Isopropylmalate; Acetylenedicarboxylate; (R)-S-Lactoylglutathione; 2-Hydroxyethylenedicarboxylate; 2-(alpha-Hydroxyethyl)thiamine diphosphate; Acetyl adenylate; 2-Propylmalate; Enzyme N6-(lipoyl)lysine; Enzyme N6-(dihydrolipoyl)lysine; [Dihydrolipoyllysine-residue acetyltransferase] S-acetyldihydrolipoyllysine

## Modules complete in this genome
Phosphate acetyltransferase-acetate kinase pathway, acetyl-CoA => acetate (M00579)
CAM (Crassulacean acid metabolism), dark (M00168)
Pyruvate oxidation, pyruvate => acetyl-CoA (M00307)

## Related pathways
Glycolysis / Gluconeogenesis; Citrate cycle (TCA cycle); Fatty acid biosynthesis; Alanine, aspartate and glutamate metabolism; Glycine, serine and threonine metabolism; Valine, leucine and isoleucine biosynthesis; Lysine biosynthesis; Glyoxylate and dicarboxylate metabolism; Propanoate metabolism; Butanoate metabolism; Nicotinate and nicotinamide metabolism; Biosynthesis of type II polyketide backbone; Biosynthesis of enediyne antibiotics
